Thiamine diphosphate biosynthesis in Candidatus Nitrosotenuis cloacae

Class: Cofactor biosynthesis. Proteins placed by automatic annotation (unreviewed entries).

Sub-pathway: thiamine diphosphate from thiamine phosphate
Step 1 of 1: thiamine-phosphate kinase (EC 2.7.4.16). Genes: thiL (SU86_008505, A0A3G1B8B8)
  thiamine phosphate + ATP = thiamine diphosphate + ADP [RHEA:15913]

Not placed at a step:
Member: sulfide-dependent adenosine diphosphate thiazole synthase (EC 2.4.2.59). Genes: thi4 (SU86_002805, A0A3G1B424)
  hydrogen sulfide + glycine + NAD(+) = ADP-5-ethyl-4-methylthiazole-2-carboxylate + nicotinamide + 3 H2O + H(+) [RHEA:55704]
